Organism: Panicum hallii
Source: MapMan bin assignment (PLAZA 5.0)

Regulatory protein (2):
Pahal.6G080300, Pahal.7G283300

Regulatory protein (1):
Pahal.2G333600

MapMan bin: Cell wall organisation > cellulose > cellulose synthase complex (CSC) > CSC trafficking
Identifier: 21.1.1.3
Parent bin: Cell wall organisation > cellulose > cellulose synthase complex (CSC)
Child terms with annotated genes: Cell wall organisation > cellulose > cellulose synthase complex (CSC) > CSC trafficking > regulatory protein (SHOU4) (2); Cell wall organisation > cellulose > cellulose synthase complex (CSC) > CSC trafficking > regulatory protein (PATROL1) (1)
